Siroheme biosynthesis in Simiduia aestuariiviva

Class: Porphyrin-containing compound metabolism. Proteins placed by automatic annotation (unreviewed entries).

Sub-pathway: precorrin-2 from uroporphyrinogen III
Step 1 of 1: uroporphyrinogen-III C-methyltransferase (EC 2.1.1.107); sirohydrochlorin ferrochelatase (EC 4.99.1.4); precorrin-2 dehydrogenase (EC 1.3.1.76). Genes: cysG (FHS30_001503, A0A839UP83)
  uroporphyrinogen III + 2 S-adenosyl-L-methionine = precorrin-2 + 2 S-adenosyl-L-homocysteine + H(+) [RHEA:32459]
  siroheme + 2 H(+) = sirohydrochlorin + Fe(2+) [RHEA:24360]
  precorrin-2 + NAD(+) = sirohydrochlorin + NADH + 2 H(+) [RHEA:15613]

Not placed at a step:
Other members. Genes: FHS30_000877 (A0A839ULQ7)
